Carbohydrate-active enzymes of one genome, by CAZy family (locus or protein name [GenBank protein]).
Glycoside Hydrolases (GH) in 53 proteins; GlycosylTransferases (GT) in 48 proteins; Carbohydrate Esterases (CE) in 2 proteins; Auxiliary Activitys (AA) in 2 proteins; Carbohydrate-Binding Modules (CBM) in 12 proteins

GH1 (4): PWN146_01931 (BglA) [SAY43240.1]; PWN146_05023 (BglH) [SAY46257.1]; PWN146_00144 (GmuD) [SAY41492.1]; PWN146_04594 (BglB) [SAY45853.1]
GH2 (2): PWN146_01406 (EbgA) [SAY42720.1]; PWN146_02699 (LacZ) [SAY44003.1]
GH3 (3): PWN146_01711 (YbbD) [SAY43021.1]; PWN146_01357 (NagZ) [SAY42673.1]; PWN146_00797 (BglX) [SAY42119.1]
GH4 (1): PWN146_04127 (LicH) [SAY45398.1]
GH8 (1): PWN146_04617 (BcsZ) [SAY45875.1]
GH13 (3): PWN146_04979 (TreA) [SAY46214.1]; PWN146_04524 (MalS) [SAY45784.1]; PWN146_00823 (AmyS) [SAY42145.1]
GH18 (3): PWN146_04604 (ChiA) [SAY45862.1]; PWN146_02216 (Chia1) [SAY43523.1]; PWN146_04933 (YdhD) (fragment) [SAY46168.1]
GH18+CBM12 (1): PWN146_00633 (ChiD) [SAY41961.1]
GH18+CBM5 (1): PWN146_03120 (ChiB) [SAY44410.1]
GH19 (1): PWN146_02145 [SAY43454.1]
GH20 (2): PWN146_04983 [SAY46218.1]; PWN146_00642 (ChB) [SAY41970.1]
GH23 (7): PWN146_05177 (SlT) [SAY46408.1]; PWN146_03246 [SAY44536.1]; PWN146_03763 (Mltc_1) [SAY45043.1]; PWN146_03341 (MltF) [SAY44631.1]; PWN146_03800 (Emta_2) [SAY45079.1]; PWN146_02125 [SAY43434.1]; PWN146_01572 (Emta_1) [SAY42885.1]
GH23+CBM50+CBM50 (1): PWN146_00209 (MltD) [SAY41548.1]
GH24 (3): PWN146_03063 (Rrrd_3) [SAY44355.1]; PWN146_00182 (Rrrd_1) [SAY41526.1]; PWN146_00390 (Rrrd_2) [SAY41726.1]
GH31 (1): PWN146_03292 (YicI) [SAY44582.1]
GH32 (2): PWN146_01514 (SacA) [SAY42827.1]; PWN146_03789 (ScrB) [SAY45068.1]
GH39 (1): PWN146_01039 [SAY42361.1]
GH63 (1): PWN146_01403 (YgjK) [SAY42717.1]
GH73 (1): PWN146_02437 (FlgJ) [SAY43744.1]
GH77 (1): PWN146_04169 (MalQ) [SAY45440.1]
GH102 (1): PWN146_03526 (MltA) [SAY44810.1]
GH103 (2): PWN146_02984 (Mltb_2) [SAY44282.1]; PWN146_02247 (Mltb_1) [SAY43554.1]
GH123 (1): PWN146_01996 [SAY43305.1]
GH186 (1): PWN146_01299 (MdoG) [SAY42615.1]
GHnc (3): PWN146_02540 [SAY43847.1]; PWN146_05200 (Mltc_2) [SAY46431.1]; PWN146_01341 [SAY42657.1]
GT1 (1): PWN146_00023 (RebG) [SAY41371.1]
GT2 (9): PWN146_04406 [SAY45670.1]; PWN146_02306 (Epsj_1) [SAY43613.1]; PWN146_04398 (Epsj_2) [SAY45662.1]; PWN146_01594 (ArnC) [SAY42907.1]; PWN146_02372 (WfgD) [SAY43679.1]; PWN146_01826 [SAY43135.1]; PWN146_01300 (MdoH) [SAY42616.1]; PWN146_04615 (BcsA) [SAY45873.1]; PWN146_02370 (TuaG) [SAY43677.1]
GT4 (9): PWN146_04396 (KanF) [SAY45660.1]; PWN146_01053 (Glga_1) [SAY42375.1]; PWN146_02371 (PglH) [SAY43678.1]; PWN146_01036 [SAY42358.1]; PWN146_01032 (Epsf_3) [SAY42354.1]; PWN146_04402 (RfaG) [SAY45666.1]; PWN146_01054 (fragment) [SAY42376.1]; PWN146_01037 [SAY42359.1]; PWN146_04403 (PglJ) [SAY45667.1]
GT4+GT4+GT4 (1): PWN146_01052 (KanE) [SAY42374.1]
GT5 (1): PWN146_04185 (Glga_2) [SAY45456.1]
GT9 (6): PWN146_02677 (Rfaf_1) [SAY43981.1]; PWN146_04399 (Rfaf_3) [SAY45663.1]; PWN146_04404 (Rfaq_2) [SAY45668.1]; PWN146_04401 (Rfaq_1) [SAY45665.1]; PWN146_04395 (RfaC) [SAY45659.1]; PWN146_04394 (Rfaf_2) [SAY45658.1]
GT19 (1): PWN146_03491 (LpxB) [SAY44775.1]
GT26 (1): PWN146_04639 (WecG) [SAY45897.1]
GT28 (1): PWN146_00073 (MurG) [SAY41421.1]
GT30 (1): PWN146_04405 (WaaA) [SAY45669.1]
GT35 (2): PWN146_04184 (Malp_2) [SAY45455.1]; PWN146_04170 (Malp_1) [SAY45441.1]
GT51 (4): PWN146_04147 (MrcA) [SAY45418.1]; PWN146_03884 (Pbpg_3) [SAY45162.1]; PWN146_03511 (PbpF) [SAY44795.1]; PWN146_03705 (MrcB) [SAY44985.1]
GT56 (1): PWN146_04637 (WecF) [SAY45895.1]
GT73 (1): PWN146_02679 [SAY43983.1]
GT83 (1): PWN146_01597 (ArnT) [SAY42910.1]
GT84+GH189+GH94 (1): PWN146_00272 (ChbP) [SAY41609.1]
GT119 (2): PWN146_00072 (FtsW) [SAY41420.1]; PWN146_00603 (MrdB) [SAY41937.1]
GT120 (1): PWN146_04638 [SAY45896.1]
GT121 (3): PWN146_04397 (RfaL) [SAY45661.1]; PWN146_02678 [SAY43982.1]; PWN146_03944 [SAY45222.1]
GTnc (1): PWN146_01827 [SAY43136.1]
CE9 (1): PWN146_00636 (NagA) [SAY41964.1]
CE11 (1): PWN146_00079 (LpxC) [SAY41427.1]
AA10 (1): PWN146_03122 (Gbpa_2) [SAY44412.1]
AA10+CBM73 (1): PWN146_00485 (Gbpa_1) [SAY41821.1]
CBM34+GH13 (1): PWN146_00355 (MalZ) [SAY41691.1]
CBM48+GH13 (2): PWN146_04188 (GlgB) [SAY45459.1]; PWN146_04187 (GlgX) [SAY45458.1]
CBM50 (4): PWN146_00135 (Nlpd_1) [SAY41483.1]; PWN146_02336 [SAY43643.1]; PWN146_03600 (Nlpd_2) [SAY44881.1]; PWN146_02266 (MepM) (fragment) [SAY43573.1]
CBM50+CBM50 (1): PWN146_04841 (AmiB) [SAY46078.1]

This is Serratia marcescens.